Organism: Ruminococcus champanellensis 18P13 = JCM 17042. Proteins placed by automatic annotation (unreviewed entries).

Sub-pathway: S-adenosyl-L-methionine from L-methionine
Step 1 of 1: methionine adenosyltransferase (EC 2.5.1.6). Genes: metK (RUM_13120, D4LCU3)
  L-methionine + ATP + H2O = S-adenosyl-L-methionine + phosphate + diphosphate [RHEA:21080]

Pathway: S-adenosyl-L-methionine biosynthesis (amino-acid biosynthesis) in Ruminococcus champanellensis 18P13 = JCM 17042.
